Organism: Brassica rapa

Inferred computationally, by protein orthology, from the curated rice pathway; names of forms and residue numbers follow that pathway's proteins.

Steps (the source gives no order):

Step 1: Conversion of L-Glu to L-Asp
Inputs: L-Glu + OA
Outputs: L-Asp + 2OG
Compartment: plastid stroma
Catalysed by: aspartate aminotransferase, L-aspartate:2-oxoglutarate transaminase activity (EC 2.6.1.1)
Where:
  L-Glu = L-glutamate(1-)
  OA = oxaloacetate(2-)
  L-Asp = L-aspartate(1-)
  2OG = 2-oxoglutarate(2-)
  aspartate aminotransferase = any of Homologues of aspartate aminotransferase, Homologues of aspartate transaminase, A04p022190.1_BraROA
  Homologues of aspartate aminotransferase = any of A10p026590.1_BraROA, A02g501190.1_BraROA
  Homologues of aspartate transaminase = any of A05p016810.1_BraROA, A04p029140.1_BraROA
Follows, from another pathway: Asparaginase

Step 2: Formation of L-Asn catalyzed by asparagine synthase
Inputs: L-Gln + L-Asp + ATP + H2O
Outputs: PPi + L-Glu + L-Asn + AMP
Compartment: cytosol
Catalysed by: Homologues of asparagine synthetase, asparagine synthase (glutamine-hydrolyzing) activity (EC 6.3.5.4)
Where:
  L-Gln = L-glutamine zwitterion
  L-Asn = L-asparagine zwitterion
  Homologues of asparagine synthetase = any of A06g507480.1_BraROA, A03p004590.1_BraROA
Follows, from another pathway: Aspartate aminotransferase

Step 3: Formation of L-Asn catalyzed by aspartate-ammonia ligase
Inputs: L-Asp + NH3 + ATP
Outputs: PPi + L-Asn + AMP
Compartment: cytosol
Catalysed by: Homologues of asparagine synthetase, aspartate-ammonia ligase activity (EC 6.3.1.1)

Genes (7): A02g501190.1_BraROA, A03p004590.1_BraROA, A04p022190.1_BraROA, A04p029140.1_BraROA, A05p016810.1_BraROA, A06g507480.1_BraROA, A10p026590.1_BraROA

These steps make up the pathway: Asparagine biosynthesis
Plant Reactome R-BRA-1119553; GO: obsolete L-asparagine biosynthetic process from oxaloacetate (GO:0019266)

Parent pathway: Amino acid biosynthesis